Oxidative phosphorylation - Desulfosudis oleivorans
KEGG pathway dol00190
Organism: Desulfosudis oleivorans (Prokaryotes > Bacteria > Thermodesulfobacteriota > Desulfosudis)
Projected from a reference pathway through KEGG orthologs, so not all of it need apply to this organism.
Class: Metabolism > Energy metabolism

Reactions
  Succinate + Quinone => Fumarate + Hydroquinone. Quinone + Succinate <=> Hydroquinone + Fumarate (R02164, EC 1.3.5.1). Catalysed by succinate dehydrogenase flavoprotein subunit: Dole_1556; succinate dehydrogenase iron-sulfur subunit: Dole_1557; succinate dehydrogenase cytochrome b subunit: Dole_1555.
  Ubiquinone + NADH + H+ => Ubiquinol + NAD+. Ubiquinone + NADH + H+ + 4 H+ <=> Ubiquinol + NAD+ + 4 H+ (R11945, EC 7.1.1.2). Catalysed by NADH-quinone oxidoreductase subunit G: Dole_0845; NADH-quinone oxidoreductase subunit I: Dole_0117.

Other genes on the map
  Dole_2649: cytochrome bd ubiquinol oxidase subunit I [K00425; EC 7.1.1.7]
  Dole_2650: cytochrome d ubiquinol oxidase, subunit II [K00426; EC 7.1.1.7]
  Dole_0601: ATP synthase F1, alpha subunit [K02111; EC 7.1.2.2, 7.2.2.1]
  Dole_0603: ATP synthase F1, beta subunit [K02112; EC 7.1.2.2, 7.2.2.1]
  Dole_0602: ATP synthase F1, gamma subunit [K02115]
  Dole_0600: ATP synthase F1, delta subunit [K02113]
  Dole_0604: ATP synthase F1, epsilon subunit [K02114]
  Dole_0630: ATP synthase F0, A subunit [K02108]
  Dole_0801: ATP synthase F0, A subunit [K02108]
  Dole_0598: H+transporting two-sector ATPase B/B' subunit [K02109]
  Dole_0599: H+transporting two-sector ATPase B/B' subunit [K02109]
  Dole_0803: H+transporting two-sector ATPase B/B' subunit [K02109]
  Dole_0804: H+transporting two-sector ATPase B/B' subunit [K02109]
  Dole_0631: ATP synthase F0, C subunit [K02110]
  Dole_0800: ATP synthase F0, C subunit [K02110]
  Dole_0802: ATP synthase F0, C subunit [K02110]

Modules complete in this genome
  F-type ATPase, prokaryotes and chloroplasts (M00157)
